Organism: Microcaecilia unicolor. Proteins placed by automatic annotation (unreviewed entries).

Sub-pathway: N-acetylputrescine from putrescine
Step 1 of 1: diamine N-acetyltransferase (EC 2.3.1.57). Genes: SAT1 (A0A6P7XZW7)
  an alkane-alpha,omega-diamine + acetyl-CoA = an N-acetylalkane-alpha,omega-diamine + CoA + H(+) [RHEA:11116]
  spermidine + acetyl-CoA = N(1)-acetylspermidine + CoA + H(+) [RHEA:28150]
  spermine + acetyl-CoA = N(1)-acetylspermine + CoA + H(+) [RHEA:33099]

Pathway: putrescine degradation (amine and polyamine degradation) in Microcaecilia unicolor.
